L-threonine biosynthesis in Larkinella arboricola

Class: Amino-acid biosynthesis. Proteins placed by automatic annotation (unreviewed entries).

Sub-pathway: L-threonine from L-aspartate
Step 1 of 5: aspartate kinase (EC 2.7.2.4). Genes: LX87_03088 (A0A327WYD2), LX87_02835 (A0A327X4U7)
  L-aspartate + ATP = 4-phospho-L-aspartate + ADP [RHEA:23776]
Step 1 of 5: aspartate kinase (EC 2.7.2.4); homoserine dehydrogenase (EC 1.1.1.3). Genes: LX87_04197 (A0A327WTG0)
  L-aspartate + ATP = 4-phospho-L-aspartate + ADP [RHEA:23776]
  L-homoserine + NAD(+) = L-aspartate 4-semialdehyde + NADH + H(+) [RHEA:15757]
  L-homoserine + NADP(+) = L-aspartate 4-semialdehyde + NADPH + H(+) [RHEA:15761]
Step 2 of 5: aspartate-semialdehyde dehydrogenase (EC 1.2.1.11). Genes: asd (LX87_03136, A0A327WY46)
  L-aspartate 4-semialdehyde + phosphate + NADP(+) = 4-phospho-L-aspartate + NADPH + H(+) [RHEA:24284]
Step 4 of 5: homoserine kinase (EC 2.7.1.39). Genes: thrB (LX87_04196, A0A327WQW6)
  L-homoserine + ATP = O-phospho-L-homoserine + ADP + H(+) [RHEA:13985]
Step 5 of 5: threonine synthase (EC 4.2.3.1). Genes: LX87_03158 (A0A327X5T6)
  O-phospho-L-homoserine + H2O = L-threonine + phosphate [RHEA:10840]
